MapMan bin: Amino acid metabolism > biosynthesis > aspartate family > aspartate-derived amino acids > methionine > salvage pathway
Species: Triticum turgidum
Database: MapMan bin assignment (PLAZA 5.0)
Identifier: 4.1.2.2.6.4
Parent bin: Amino acid metabolism > biosynthesis > aspartate family > aspartate-derived amino acids > methionine
Child terms with annotated genes: Amino acid metabolism > biosynthesis > aspartate family > aspartate-derived amino acids > methionine > salvage pathway > methylthioadenosine nucleosidase (MTN) (2); Amino acid metabolism > biosynthesis > aspartate family > aspartate-derived amino acids > methionine > salvage pathway > methylthioribose kinase (MTK) (2); Amino acid metabolism > biosynthesis > aspartate family > aspartate-derived amino acids > methionine > salvage pathway > methylthioribose-1-phosphate isomerase (MTI) (2); Amino acid metabolism > biosynthesis > aspartate family > aspartate-derived amino acids > methionine > salvage pathway > trifunctional methylthioribulose-1-phosphate dehydratase/enolase/phosphatase (DEP) (3); Amino acid metabolism > biosynthesis > aspartate family > aspartate-derived amino acids > methionine > salvage pathway > acireductone dioxygenase (ARD) (5)

Amino acid metabolism > biosynthesis > aspartate family > aspartate-derived amino acids > methionine > salvage pathway > methylthioadenosine nucleosidase (MTN) (2):
TRITD1Bv1G015610, TRITD4Av1G256200

Amino acid metabolism > biosynthesis > aspartate family > aspartate-derived amino acids > methionine > salvage pathway > methylthioribose kinase (MTK) (2):
TRITD2Av1G283090, TRITD2Bv1G250150

Amino acid metabolism > biosynthesis > aspartate family > aspartate-derived amino acids > methionine > salvage pathway > methylthioribose-1-phosphate isomerase (MTI) (2):
TRITD4Bv1G041180 TRITD4Av1G158050

Amino acid metabolism > biosynthesis > aspartate family > aspartate-derived amino acids > methionine > salvage pathway > trifunctional methylthioribulose-1-phosphate dehydratase/enolase/phosphatase (DEP) (3):
TRITD3Av1G024290, TRITD3Bv1G028160, TRITD5Av1G055240

Amino acid metabolism > biosynthesis > aspartate family > aspartate-derived amino acids > methionine > salvage pathway > acireductone dioxygenase (ARD) (5):
TRITD1Av1G217520, TRITD2Av1G241600, TRITD4Av1G008910, TRITD4Bv1G165670, TRITD6Av1G125980
